Pathway: Inositol phosphate metabolism - Natrialba magadii
KEGG pathway nmg00562
Organism: Natrialba magadii (Prokaryotes > Archaea > Methanobacteriota > Natrialba)
Genes are placed on KEGG's reference pathway by orthology. The organism may not use every step.
Class: Metabolism > Carbohydrate metabolism

Reactions
* 1D-myo-Inositol 3-phosphate => myo-Inositol. 1D-myo-Inositol 3-phosphate + H2O <=> myo-Inositol + Orthophosphate (R01187, EC 3.1.3.25). Catalysed by myo-inositol-1(or 4)-monophosphatase: Nmag_0394, suhB (Nmag_0687).
* Inositol 1-phosphate => myo-Inositol. Inositol 1-phosphate + H2O <=> myo-Inositol + Orthophosphate (R01185, EC 3.1.3.25). Catalysed by myo-inositol-1(or 4)-monophosphatase: Nmag_0394, suhB.
* myo-Inositol <=> 2,4,6/3,5-Pentahydroxycyclohexanone. myo-Inositol + NAD+ <=> 2,4,6/3,5-Pentahydroxycyclohexanone + NADH + H+ (R01183, EC 1.1.1.18). Catalysed by myo-inositol 2-dehydrogenase / D-chiro-inositol 1-dehydrogenase: Nmag_3023.
* 3-Oxopropanoate => Acetyl-CoA. 3-Oxopropanoate + CoA + NAD+ <=> Acetyl-CoA + CO2 + NADH + H+ (R00705, EC 1.2.1.18, 1.2.1.27). Catalysed by malonate-semialdehyde dehydrogenase (acetylating) / methylmalonate-semialdehyde dehydrogenase: mmsA (Nmag_3750).
* 3-Oxopropanoate => Acetyl-CoA. 3-Oxopropanoate + CoA + NADP+ <=> Acetyl-CoA + CO2 + NADPH + H+ (R00706, EC 1.2.1.18). Catalysed by malonate-semialdehyde dehydrogenase (acetylating) / methylmalonate-semialdehyde dehydrogenase: mmsA.
* Glycerone phosphate => D-Glyceraldehyde 3-phosphate. D-Glyceraldehyde 3-phosphate <=> Glycerone phosphate (R01015, EC 5.3.1.1). Catalysed by triosephosphate isomerase (TIM): tpiA1 (Nmag_0603), tpiA2 (Nmag_1259).
* myo-Inositol 4-phosphate => myo-Inositol. myo-Inositol 4-phosphate + H2O <=> myo-Inositol + Orthophosphate (R01186, EC 3.1.3.25). Catalysed by myo-inositol-1(or 4)-monophosphatase: Nmag_0394, suhB.
* D-Glucose 6-phosphate <=> 1D-myo-Inositol 3-phosphate (R07324, EC 5.5.1.4). Catalysed by myo-inositol-1-phosphate synthase: Nmag_0777.
* 1D-chiro-Inositol <=> 1-Keto-D-chiro-inositol. 1D-chiro-Inositol + NAD+ <=> 1-Keto-D-chiro-inositol + NADH + H+ (R09951, EC 1.1.1.369). Catalysed by myo-inositol 2-dehydrogenase / D-chiro-inositol 1-dehydrogenase: Nmag_3023.
